Methionine Metabolism in Marininema halotolerans DSM 45789
Subsystem of EMBL GEMs Marininema halotolerans DSM 45789, a genome-scale metabolic model of Marininema halotolerans DSM 45789. It holds 25 reactions and 16 genes.
The model file names no subsystems; reactions are grouped by the subsystem or pathway that their identifiers have in BiGG, VMH, KEGG or MetaCyc, so a group may be only a fragment of its pathway.

1. Homoserine O trans acetylase, EC 2.3.1.31
   Acetyl-CoA + L-Homoserine ⇌ CoA + O Acetyl L homoserine  (cytosol)
   Genes: WP_091837052.1 or (WP_091836614.1 and WP_091837052.1)

2. O acetylhomoserine  thiol  lyase, EC 2.5.1.49
   Hydrogen sulfide + O Acetyl L homoserine → Acetate + H+ + L-Homocysteine  (cytosol)
   Genes: WP_091836784.1

3. Adenosylhomocysteinase, EC 3.3.1.1
   S-Adenosyl-L-homocysteine + H2O ⇌ Adenosine + L-Homocysteine  (cytosol)
   Genes: WP_091834583.1

4. Cystathionine beta synthase, EC 4.2.1.22
   L-Homocysteine + L-Serine → L-Cystathionine + H2O  (cytosol)
   Genes: WP_091836540.1

5. Cystathionine g lyase, EC 4.4.1.1
   L-Cystathionine + H2O → 2-Oxobutanoate + L-Cysteine + Ammonium  (cytosol)
   Genes: WP_091836784.1 or WP_091839075.1

6. Metb1, EC 2.5.1.48
   L-Cysteine + O Acetyl L homoserine → Acetate + L-Cystathionine + H+  (cytosol)
   Genes: WP_091836784.1

7. Cystathionine b-lyase, EC 4.4.1.8
   L-Cystathionine + H2O → L-Homocysteine + Ammonium + Pyruvate  (cytosol)
   Genes: WP_091836784.1 or WP_091836786.1

8. Homocysteine S-methyltransferase, EC 2.1.1.10
   S-Adenosyl-L-methionine + L-Homocysteine → S-Adenosyl-L-homocysteine + H+ + L-Methionine  (cytosol)
   Genes: WP_091832313.1

9. S-adenosylhomocysteine nucleosidase, EC 3.2.2.9
   S-Adenosyl-L-homocysteine + H2O → Adenine + S-Ribosyl-L-homocysteine  (cytosol)
   Genes: WP_091834718.1 or WP_091839104.1

10. S-ribosylhomocysteine cleavage enzyme, EC 4.4.1.21
   S-Ribosyl-L-homocysteine → 4,5-dihydroxy-2,3-pentanedione + L-Homocysteine  (cytosol)
   Genes: WP_091834715.1

11. 4,5-dihydroxy-2,3-pentanedione cyclization (spontaneous)
   4,5-dihydroxy-2,3-pentanedione → H2O + 4-hydroxy-5-methyl-3(2H)-furanone  (cytosol)
   Genes: none (spontaneous)

12. Methionine synthase, EC 2.1.1.13
   5-Methyltetrahydrofolate + L-Homocysteine → H+ + L-Methionine + 5,6,7,8-Tetrahydrofolate  (cytosol)
   Genes: WP_091833395.1

13. Methionine adenosyltransferase, EC 2.5.1.6
   ATP + H2O + L-Methionine → S-Adenosyl-L-methionine + Phosphate + Diphosphate  (cytosol)
   Genes: WP_091832678.1

14. Cytosine 5 methyltransferase, EC 2.1.1.37
   S-Adenosyl-L-methionine + Cytosine ⇌ S-Adenosyl-L-homocysteine + H+ + 5-Methylcytosine  (cytosol)

15. Methionine g lyase, EC 4.4.1.11
   H2O + L-Methionine → 2-Oxobutanoate + Ammonium + Methanethiol  (cytosol)
   Genes: WP_091835542.1

16. Methionine oxidation (spontaneous)
   Hydrogen peroxide + L-Methionine → H2O + L-Methionine Sulfoxide  (cytosol)
   Genes: none (spontaneous)

17. L-methionine-S-oxide reductase, EC 1.8.4.14
   L-Methionine Sulfoxide + Reduced thioredoxin → H2O + L-Methionine + Oxidized thioredoxin  (cytosol)
   Genes: WP_091833539.1 or WP_091836226.1

18. Methionine oxidation 2 (spontaneous)
   Hydrogen peroxide + L-Methionine → H2O + L-methionine-R-sulfoxide  (cytosol)
   Genes: none (spontaneous)

19. L-methionine-R-sulfoxide reductase, EC 1.8.4.14
   L-methionine-R-sulfoxide + Reduced thioredoxin → H2O + L-Methionine + Oxidized thioredoxin  (cytosol)
   Genes: WP_091836226.1

20. METS, EC 2.1.1.13
   5-Methyltetrahydrofolate + L-Homocysteine → L-Methionine + 5,6,7,8-Tetrahydrofolate  (cytosol)
   Genes: WP_091833395.1

21. O-succinylhomoserine lyase (L-cysteine), EC 2.5.1.48
   L-Cysteine + O-Succinyl-L-homoserine → L-Cystathionine + H+ + Succinate  (cytosol)
   Genes: WP_091836784.1 or WP_091839075.1

22. Homoserine O-succinyltransferase, EC 2.3.1.46
   L-Homoserine + Succinyl-CoA → CoA + O-Succinyl-L-homoserine  (cytosol)

23. O succinylhomoserine lyase  H2S, EC 2.5.1.-, 2.5.1.48
   Hydrogen sulfide + O-Succinyl-L-homoserine → L-Homocysteine + Succinate  (cytosol)
   Genes: WP_091836784.1

24. O-succinylhomoserine lyase (H2S), EC 2.5.1.48
   Hydrogen sulfide + O-Succinyl-L-homoserine → H+ + L-Homocysteine + Succinate  (cytosol)
   Genes: WP_091836784.1 or WP_091839075.1

25. O succinylhomoserine lyase  elimination   reversible, EC 4.2.99.9
   H2O + O-Succinyl-L-homoserine → 2-Oxobutanoate + H+ + Ammonium + Succinate  (cytosol)
   Genes: WP_091836784.1 or WP_091839075.1